# Protein homeostasis

Organism: Setaria viridis
Source: MapMan bin assignment (PLAZA 5.0)

Protein homeostasis > protein quality control (123):
LOC117833945, LOC117834791, LOC117835336, LOC117835898, LOC117836050, LOC117836262, LOC117836547, LOC117836872, LOC117837276, LOC117837312, LOC117837606, LOC117837620, LOC117838093, LOC117838454, LOC117838691, LOC117838854, LOC117838930, LOC117838931, LOC117838961, LOC117839166, LOC117839191, LOC117839243, LOC117839436, LOC117839507, LOC117839668,
LOC117839669, LOC117839887, LOC117840091, LOC117840145, LOC117840350, LOC117840377, LOC117840470, LOC117840600, LOC117840771, LOC117840908, LOC117841047, LOC117841444, LOC117842530, LOC117842573, LOC117843658, LOC117844678, LOC117844704, LOC117844756, LOC117845006, LOC117845070, LOC117845503, LOC117845720, LOC117845979, LOC117846212, LOC117846373,
LOC117847195, LOC117848170, LOC117848337, LOC117848470, LOC117848507, LOC117848655, LOC117848693, LOC117848759, LOC117848821, LOC117848890, LOC117849545, LOC117849615, LOC117849657, LOC117849877, LOC117849969, LOC117850070, LOC117850273, LOC117850987, LOC117851319, LOC117851320, LOC117852390, LOC117852692, LOC117853062, LOC117853069, LOC117853193,
LOC117853875, LOC117854241, LOC117855671, LOC117855735, LOC117855907, LOC117855957, LOC117856090, LOC117856256, LOC117856402, LOC117856668, LOC117856669, LOC117856926, LOC117856984, LOC117857108, LOC117857320, LOC117857321, LOC117859022, LOC117859300, LOC117859329, LOC117859437, LOC117859695, LOC117860340, LOC117860874, LOC117860892, LOC117860953,
LOC117860968, LOC117860984, LOC117861004, LOC117861006, LOC117861084, LOC117861288, LOC117861620, LOC117861829, LOC117862678, LOC117862770, LOC117863958, LOC117864072, LOC117864111, LOC117864359, LOC117864412, LOC117865278, LOC117865553, LOC117865563, LOC117865607, Sevir.2G074600, Sevir.5G453300, Sevir.6G190466, Sevir.6G207201

Protein homeostasis > ubiquitin-proteasome system (660):
LOC117838883, LOC117858250, LOC117852327, LOC117836392, LOC117848949, LOC117855442, LOC117863551, LOC117844374, LOC117837196, LOC117842491, LOC117857013, LOC117863862, LOC117852749, LOC117845730, LOC117836766, LOC117853992, LOC117843081, LOC117834006, LOC117848566, LOC117863534, LOC117860305, LOC117865349, LOC117864075, LOC117858892, LOC117847399,
Sevir.1G115800, LOC117859530, LOC117836197, LOC117862795, LOC117843420, LOC117859748, LOC117865727, LOC117853296, LOC117848108, LOC117852080, LOC117850304, LOC117836821, LOC117850130, LOC117863881, LOC117862121, LOC117852501, LOC117851690, LOC117841703, LOC117835396, LOC117856141, LOC117864053, LOC117838877, LOC117850076, LOC117858810, LOC117833995,
LOC117848956, LOC117843836, LOC117849798, LOC117855730, LOC117861292, LOC117840794, LOC117858232, LOC117854693, LOC117843525, LOC117850765, Sevir.6G082400, LOC117840309, LOC117859736, LOC117838386, Sevir.1G286450, LOC117838673, LOC117833453, Sevir.9G511500, LOC117857831, LOC117858558, LOC117845303, LOC117859062, LOC117841597, LOC117849884, LOC117848714,
LOC117849875, LOC117837187, LOC117861933, LOC117839980, LOC117857983, LOC117861372, LOC117833993, LOC117852617, LOC117842191, LOC117835140, LOC117838672, LOC140223568, LOC117838602, LOC117845899, LOC117851497, LOC117842418, LOC117843293, Sevir.1G286600, LOC117850146, LOC117835314, LOC140221351, LOC117851524, LOC117846140, LOC117849355, LOC117861476,
LOC117858561, LOC117839988, LOC117838540, LOC117841377, LOC117852187, LOC117848046, LOC117839200, LOC117853806, LOC117848595, LOC117852039, LOC117843192, LOC117852143, LOC117845137, LOC117844485, LOC117845957, LOC117841010, LOC117838936, LOC117849435, LOC117840956, LOC117838747, LOC117841030, LOC117844548, LOC117861435, LOC117857315, LOC117837209,
LOC117866570, LOC117839198, LOC117863238, Sevir.6G253500, LOC117857157, LOC117836911, LOC117860288, LOC117848609, LOC117848816, Sevir.5G058500, LOC117838915, LOC117860263, LOC117845250, LOC117866664, LOC117853144, LOC117865562, LOC117859698, LOC117860599, LOC117865238, LOC117837745, LOC117860915, LOC117854017, LOC117865777, LOC117844338, LOC117840503,
LOC117854665, LOC117840935, LOC117846953, LOC117851749, LOC117858177, LOC117842211, LOC117848323, LOC117850104, LOC117841941, LOC117854632, LOC117840208, LOC117852218, LOC117850687, LOC117852684, LOC117839093, LOC117848303, LOC117865246, LOC117860494, LOC117848488, LOC117861893, LOC117833702, LOC117839652, LOC117863571, Sevir.2G021800, LOC117855345,
LOC117835232, LOC117842647, LOC117860617, LOC117855788, LOC117833567, LOC117845414, LOC117837721, Sevir.4G141000, LOC117865456, LOC117838161, LOC117854690, LOC117837769, LOC117844989, LOC117863845, LOC117846087, LOC117863915, LOC117863275, LOC117833458, LOC117847959, Sevir.2G377300, LOC117856764, LOC117839089, LOC117847627, LOC117838315, LOC117838104,
LOC117838331, LOC117859858, LOC117864414, LOC117840013, LOC117860788, LOC117853343, LOC117857713, LOC117851534, LOC117837955, LOC117839847, LOC117837233, LOC117850500, LOC117833471, LOC117849532, LOC117839106, LOC117863399, LOC117860480, LOC117838710, LOC117848560, LOC117855323, LOC117863582, LOC117848135, LOC117867001, LOC117852759, LOC117858381,
LOC117848442, LOC117850218, LOC117860458, LOC117841487, LOC117847590, LOC117836468, LOC117851052, LOC117842798, LOC117857175, LOC117854208, LOC117848410, Sevir.5G009900, LOC117852356, LOC117840354, LOC117862421, LOC117837703, LOC117844146, LOC117847034, LOC117860855, Sevir.7G232100, LOC117855553, LOC117852201, LOC140223286, LOC117838667, LOC117848629,
LOC117859344, LOC117867032, LOC117839930, LOC117840709, LOC117852335, LOC117866772, LOC117860615, LOC117863810, Sevir.6G210132, LOC117864514, LOC117842622, LOC117846310, LOC117843733, LOC117855160, LOC117838791, LOC117837584, LOC117850147, LOC117846626, LOC117843061, LOC117852279, LOC117858490, LOC117846572, LOC117861586, LOC117848215, LOC117863683,
LOC117842099, LOC117852272, LOC117835689, LOC117848082, LOC117862761, LOC117848020, LOC117857061, LOC117843114, LOC117839102, LOC117858216, LOC117860693, LOC117851682, LOC117862281, LOC117843643, LOC117865191, LOC117863793, LOC117860240, Sevir.8G001400, LOC117851246, LOC117842485, LOC117839599, LOC117848174, LOC117839558, LOC117842037, LOC117850941,
LOC117834885, LOC117852601, LOC117839385, LOC117852700, LOC117837612, LOC117845880, LOC117841520, LOC117842960, LOC117839072, LOC117839909, LOC117855791, LOC117848018, Sevir.2G375300, LOC117859752, LOC117837917, LOC117844434, LOC117843848, LOC117852460, LOC117852972, Sevir.9G486400, LOC117858167, LOC117855173, LOC117851774, LOC117861440, LOC117852081,
LOC117848050, LOC117852736, LOC117845479, LOC117844710, LOC117863126, LOC117865712, LOC117857753, LOC117845638, LOC117837845, Sevir.7G058900, LOC117840280, Sevir.8G258600, LOC117841604, LOC117864665, LOC117840679, LOC117855357, LOC117856918, LOC117862255, LOC117835581, LOC117850325, LOC117840384, LOC117863195, LOC117848901, LOC117857877, LOC117847318,
LOC117847154, LOC117848201, LOC117856453, LOC117846022, LOC117858190, LOC117852209, LOC117848116, LOC117853725, LOC117835988, LOC117838320, Sevir.8G058600, LOC140222372, LOC117854197, LOC117848355, LOC117843732, LOC117865259, LOC117865633, LOC117834760, LOC117852660, LOC117863063, LOC117846455, LOC117848701, LOC117848754, LOC117843498, LOC117847281,
LOC117856829, LOC117847292, LOC140222945, LOC117860154, LOC117843946, LOC117862520, LOC117863258, LOC117843811, LOC117851251, LOC117853110, LOC117833482, Sevir.2G407900, LOC117850309, LOC117849576, LOC117862169, LOC117864402, LOC117854049, LOC117859693, LOC117841618, LOC117860316, LOC117850778, LOC117847622, LOC117852952, LOC117844850, LOC117862530,
LOC117849135, LOC117844742, LOC117842335, LOC117849610, LOC117849563, LOC117844483, LOC117863871, LOC117855095, LOC117865871, LOC117833625, LOC117834638, LOC117851963, LOC117863930, LOC117849632, LOC117862653, LOC117856993, LOC117854064, Sevir.9G544200, LOC117863209, LOC117856011, LOC117858027, LOC117852265, LOC117859578, LOC117847631, LOC117840086,
LOC117865240, Sevir.6G225400, LOC117865539, LOC117864146, LOC117839984, LOC117836282, LOC117840792, LOC117867014, LOC117852782, LOC117851452, LOC117854055, LOC117844648, LOC117844892, LOC117838336, LOC117855504, LOC117864170, LOC117845362, LOC117843421, LOC117861892, LOC117843225, LOC117865232, LOC117845907, LOC117861529, LOC117841116, LOC117850350,
Sevir.1G153800, LOC117839457, LOC117839246, LOC117860908, LOC117866661, LOC117842162, LOC117863506, Sevir.1G077501, LOC117852928, LOC117835804, LOC117842293, LOC117834635, LOC117833701, LOC117840814, Sevir.2G247100, LOC117844809, LOC117841528, LOC117849525, LOC117856907, LOC117852518, LOC117840460, LOC117854094, LOC117843856, LOC117849889, LOC117844634,
LOC117865186, LOC117865430, LOC117842235, LOC117839319, LOC117849935, LOC117863868, LOC117835480, LOC117856179, LOC117844301, LOC117865915, LOC117855085, Sevir.2G420001, LOC117841012, LOC117844942, LOC117852176, LOC117861087, LOC117861169, LOC117852901, LOC117858160, LOC117857014, LOC117859192, LOC117847775, LOC117843629, LOC117850213, LOC117837964,
LOC117854564, LOC117860916, LOC117858527, LOC117850330, LOC117846514, LOC117838351, LOC117843863, LOC117853853, LOC117863938, LOC117844093, LOC117848710, Sevir.8G001900, LOC117859144, LOC117852997, LOC117863525, LOC117858615, LOC117842789, LOC117835185, LOC117862022, LOC117860760, LOC117836057, LOC117865509, LOC117853750, LOC117842012, LOC117838545,
LOC117841440, Sevir.7G231700, Sevir.4G155500, LOC117856891, LOC117850002, LOC117859906, LOC117860018, LOC117846403, LOC117850632, LOC140223036, LOC117861994, LOC117840368, LOC117852577, LOC117866276, LOC117857238, LOC117842000, LOC117855190, LOC117837083, LOC117842571, LOC117834636, LOC117839617, Sevir.5G123400, LOC117862548, LOC117862663, LOC117860533,
LOC117843734, LOC117861239, LOC117852713, LOC117866762, LOC117855909, LOC117844376, LOC117852263, LOC117848286, LOC117835574, LOC117859865, LOC117848293, LOC117860058, LOC117845255, LOC117857620, LOC117840652, LOC117857801, LOC117857025, LOC117864917, LOC117859815, LOC117859915, Sevir.4G140500, LOC117857000, LOC117840782, LOC117844753, LOC117852280,
LOC117842460, LOC117842574, LOC117858667, LOC117839201, LOC117844768, LOC117857169, LOC117858872, LOC117863689, LOC117867065, LOC117840942, LOC117854496, LOC117843924, LOC117842390, LOC117858997, LOC117841732, LOC117851044, LOC117839128, LOC117852424, LOC117850613, LOC117840374, LOC117844791, LOC117855949, LOC117838572, LOC117839454, LOC117856543,
LOC117851337, LOC117863910, LOC117865416, LOC117856979, LOC117839030, LOC117859186, LOC117854162, LOC117846007, LOC117865959, LOC117859606, LOC117837755, LOC117839727, LOC117852728, LOC117845135, LOC117838092, LOC117840821, LOC117857653, LOC117848973, LOC117859095, LOC117833481, LOC117840529, LOC117839858, LOC117860853, LOC117857052, LOC117862916,
LOC117849457, LOC117847002, LOC117843460, LOC117863154, Sevir.7G255900, LOC117864178, LOC117863256, Sevir.5G214000, LOC117838682, LOC117855929, LOC117862954, LOC117848248, LOC117862007, LOC117842074, LOC117856700, LOC117839525, LOC117851836, LOC117840754, LOC117853187, LOC117859245, LOC117862405, LOC117851725, LOC117833722, LOC117864293, LOC117852652,
LOC140221511, LOC117837309, LOC117845075, LOC117844790, LOC117849951, LOC117852568, LOC117846004, LOC117850851, LOC117855061, LOC117856952

Protein homeostasis > autophagy (54):
LOC117835968, LOC117837226, LOC117837482, LOC117838536, LOC117838868, LOC117839752, LOC117839796, LOC117841078, LOC117841395, LOC117841579, LOC117841614, LOC117842569, LOC117843598, LOC117844980, LOC117846016, LOC117846386, LOC117847185, LOC117847499, LOC117847608, LOC117848008, LOC117848536, LOC117848610, LOC117848978, LOC117850276, LOC117850386,
LOC117850768, LOC117851029, LOC117851268, LOC117853153, LOC117854183, LOC117854428, LOC117855420, LOC117856131, LOC117856527, LOC117857294, LOC117857441, LOC117858756, LOC117858886, LOC117859872, LOC117860576, LOC117860999, LOC117861346, LOC117862538, LOC117863227, LOC117863828, LOC117864197, LOC117864265, LOC117865066, LOC117865336, LOC117866263,
LOC117867121, Sevir.2G021600, Sevir.6G111800, Sevir.6G111850

Protein homeostasis > proteolysis (470):
clpP, LOC117833011, LOC117833173, LOC117833242, LOC117833383, LOC117833531, LOC117833689, LOC117833730, LOC117833795, LOC117833881, LOC117833883, LOC117833895, LOC117833900, LOC117833925, LOC117833943, LOC117834004, LOC117834043, LOC117834059, LOC117834088, LOC117834294, LOC117834296, LOC117834446, LOC117834477, LOC117834689, LOC117834746,
LOC117834970, LOC117835042, LOC117835458, LOC117835736, LOC117835737, LOC117835961, LOC117835971, LOC117836030, LOC117836073, LOC117836243, LOC117836411, LOC117836424, LOC117836425, LOC117836433, LOC117836479, LOC117836653, LOC117836727, LOC117836775, LOC117836791, LOC117836792, LOC117836796, LOC117836797, LOC117836807, LOC117837001, LOC117837055,
LOC117837134, LOC117837138, LOC117837310, LOC117837494, LOC117837538, LOC117837555, LOC117837653, LOC117837662, LOC117837689, LOC117837690, LOC117837733, LOC117837913, LOC117837941, LOC117837943, LOC117837944, LOC117837959, LOC117838131, LOC117838140, LOC117838188, LOC117838278, LOC117838297, LOC117838389, LOC117838444, LOC117838578, LOC117838613,
LOC117838667, LOC117838730, LOC117838865, LOC117838873, LOC117838972, LOC117839108, LOC117839211, LOC117839224, LOC117839297, LOC117839326, LOC117839359, LOC117839564, LOC117839741, LOC117839876, LOC117839885, LOC117839979, LOC117840079, LOC117840147, LOC117840235, LOC117840292, LOC117840479, LOC117840510, LOC117840548, LOC117840562, LOC117840871,
LOC117840920, LOC117841076, LOC117841077, LOC117841375, LOC117841454, LOC117841516, LOC117841528, LOC117841738, LOC117842073, LOC117842089, LOC117842115, LOC117842130, LOC117842152, LOC117842153, LOC117842180, LOC117842199, LOC117842337, LOC117842461, LOC117842470, LOC117842471, LOC117842517, LOC117842838, LOC117842956, LOC117842958, LOC117843034,
LOC117843035, LOC117843274, LOC117843279, LOC117843300, LOC117843444, LOC117843502, LOC117843519, LOC117843570, LOC117843599, LOC117843640, LOC117843689, LOC117843702, LOC117843769, LOC117844008, LOC117844009, LOC117844010, LOC117844244, LOC117844329, LOC117844527, LOC117844542, LOC117844564, LOC117844574, LOC117844857, LOC117844990, LOC117845407,
LOC117845415, LOC117845522, LOC117845523, LOC117845539, LOC117845678, LOC117845756, LOC117845905, LOC117845909, LOC117845937, LOC117845963, LOC117846090, LOC117846136, LOC117846283, LOC117846397, LOC117846401, LOC117846490, LOC117846517, LOC117846551, LOC117846913, LOC117846942, LOC117846960, LOC117846970, LOC117846998, LOC117847121, LOC117847149,
LOC117847157, LOC117847211, LOC117847289, LOC117847691, LOC117847832, LOC117847881, LOC117847882, LOC117848021, LOC117848071, LOC117848093, LOC117848216, LOC117848314, LOC117848554, LOC117848627, LOC117849000, LOC117849039, LOC117849052, LOC117849164, LOC117849529, LOC117849594, LOC117849639, LOC117849717, LOC117849735, LOC117849748, LOC117849989,
LOC117850057, LOC117850083, LOC117850132, LOC117850470, LOC117850544, LOC117850562, LOC117850586, LOC117850587, LOC117850628, LOC117850665, LOC117850926, LOC117851015, LOC117851145, LOC117851308, LOC117851485, LOC117851525, LOC117851591, LOC117851620, LOC117851641, LOC117851679, LOC117851839, LOC117851911, LOC117851983, LOC117852175, LOC117852324,
LOC117852365, LOC117852376, LOC117852428, LOC117852431, LOC117852492, LOC117852561, LOC117852636, LOC117852638, LOC117852639, LOC117852642, LOC117852683, LOC117852697, LOC117852774, LOC117852993, LOC117853090, LOC117853166, LOC117853177, LOC117853379, LOC117853423, LOC117853461, LOC117853462, LOC117853464, LOC117853466, LOC117853473, LOC117853476,
LOC117853731, LOC117853791, LOC117853900, LOC117853986, LOC117854044, LOC117854072, LOC117854435, LOC117854523, LOC117854601, LOC117854611, LOC117854640, LOC117854699, LOC117854813, LOC117855056, LOC117855157, LOC117855198, LOC117855233, LOC117855514, LOC117855542, LOC117855618, LOC117855702, LOC117855910, LOC117856071, LOC117856368, LOC117856482,
LOC117856506, LOC117856548, LOC117856589, LOC117856622, LOC117856678, LOC117856693, LOC117856704, LOC117856705, LOC117856786, LOC117856810, LOC117856849, LOC117856850, LOC117856992, LOC117857067, LOC117857101, LOC117857165, LOC117857220, LOC117857223, LOC117857336, LOC117857491, LOC117857582, LOC117857857, LOC117857921, LOC117858029, LOC117858032,
LOC117858182, LOC117858192, LOC117858197, LOC117858213, LOC117858308, LOC117858343, LOC117858359, LOC117858373, LOC117858402, LOC117858443, LOC117858593, LOC117858689, LOC117858690, LOC117858709, LOC117858791, LOC117858800, LOC117858830, LOC117858862, LOC117858972, LOC117859078, LOC117859093, LOC117859106, LOC117859107, LOC117859120, LOC117859185,
LOC117859253, LOC117859254, LOC117859285, LOC117859325, LOC117859539, LOC117859665, LOC117859775, LOC117860042, LOC117860142, LOC117860219, LOC117860414, LOC117860463, LOC117860637, LOC117860647, LOC117860940, LOC117860982, LOC117860987, LOC117861033, LOC117861043, LOC117861184, LOC117861353, LOC117861482, LOC117861660, LOC117861834, LOC117861901,
LOC117862024, LOC117862027, LOC117862041, LOC117862056, LOC117862087, LOC117862119, LOC117862157, LOC117862174, LOC117862633, LOC117862669, LOC117862670, LOC117862671, LOC117862779, LOC117862805, LOC117863017, LOC117863035, LOC117863068, LOC117863131, LOC117863213, LOC117863246, LOC117863330, LOC117863428, LOC117863462, LOC117863508, LOC117863529,
LOC117863595, LOC117863608, LOC117863708, LOC117863717, LOC117863719, LOC117863724, LOC117863769, LOC117863887, LOC117864106, LOC117864224, LOC117864369, LOC117864371, LOC117864393, LOC117864456, LOC117864560, LOC117864570, LOC117864586, LOC117864734, LOC117864735, LOC117864900, LOC117865171, LOC117865313, LOC117865403, LOC117865443, LOC117865445,
LOC117865448, LOC117865483, LOC117865669, LOC117865677, LOC117865719, LOC117865760, LOC117865775, LOC117865784, LOC117865919, LOC117865942, LOC117866173, LOC117866226, LOC117866405, LOC117866419, LOC117866466, LOC117866476, LOC117866690, LOC117866897, LOC140222330, Sevir.1G104100, Sevir.1G104200, Sevir.1G104800, Sevir.1G104900, Sevir.1G105000, Sevir.1G105200,
Sevir.1G105400, Sevir.1G384200, Sevir.2G101300, Sevir.2G243700, Sevir.2G399400, Sevir.3G067900, Sevir.3G068300, Sevir.3G097900, Sevir.3G132901, Sevir.3G190250, Sevir.3G272600, Sevir.3G282200, Sevir.3G295600, Sevir.3G344501, Sevir.3G353400, Sevir.4G005000, Sevir.4G175700, Sevir.5G048500, Sevir.5G064900, Sevir.5G334000, Sevir.5G357100, Sevir.5G386000, Sevir.5G458700, Sevir.6G080200, Sevir.6G203700,
Sevir.7G004900, Sevir.7G005000, Sevir.7G005200, Sevir.7G189900, Sevir.7G288200, Sevir.7G296633, Sevir.7G300800, Sevir.7G334500, Sevir.8G058900, Sevir.8G059000, Sevir.8G072700, Sevir.8G072900, Sevir.8G073000, Sevir.8G124400, Sevir.8G136200, Sevir.8G172900, Sevir.8G236300, Sevir.9G104500, Sevir.9G217300, Sevir.9G500600

Protein homeostasis > protein repair (2):
- LOC117863478 (protein-L-isoaspartate O-methyltransferase)
- LOC117860649 (protein-L-isoaspartate O-methyltransferase 1)

Identifier: 19
Child terms with annotated genes: Protein homeostasis > protein quality control (123); Protein homeostasis > ubiquitin-proteasome system (660); Protein homeostasis > autophagy (54); Protein homeostasis > proteolysis (470); Protein homeostasis > protein repair (2)
